KDO(2)-lipid A biosynthesis in Vulcaniibacterium tengchongense

Class: Glycolipid biosynthesis. Proteins placed by automatic annotation (unreviewed entries).

Other members. Genes: acpP (EDC50_0447, A0A3N4VE34)
